# One carbon pool by folate - Natrialba magadii
KEGG pathway nmg00670
Organism: Natrialba magadii (Prokaryotes > Archaea > Methanobacteriota > Natrialba)
Genes are placed on KEGG's reference pathway by orthology. The organism may not use every step.
Class: Metabolism > Metabolism of cofactors and vitamins

[C1-unit interconversion, prokaryotes (module M00140, partly present)]
1) Tetrahydrofolate <=> 5,10-Methylenetetrahydrofolate. 5,10-Methylenetetrahydrofolate + Glycine + H2O <=> Tetrahydrofolate + L-Serine (R00945, EC 2.1.2.1). Catalysed by glycine hydroxymethyltransferase: glyA (Nmag_3305).
2) 5,10-Methylenetetrahydrofolate <=> 5,10-Methenyltetrahydrofolate. 5,10-Methylenetetrahydrofolate + NADP+ <=> 5,10-Methenyltetrahydrofolate + NADPH (R01220, EC 1.5.1.5). Catalysed by methylenetetrahydrofolate dehydrogenase (NADP+) / methenyltetrahydrofolate cyclohydrolase: folD (Nmag_2300).
3) 5,10-Methenyltetrahydrofolate <=> 10-Formyltetrahydrofolate. 5,10-Methenyltetrahydrofolate + H2O <=> 10-Formyltetrahydrofolate + H+ (R01655, EC 3.5.4.9). Catalysed by methylenetetrahydrofolate dehydrogenase (NADP+) / methenyltetrahydrofolate cyclohydrolase: folD.
4) 10-Formyltetrahydrofolate <=> Tetrahydrofolate. Reaction R00943. No gene is listed for this step.

[Methionine degradation (module M00035, partly present)]
1) L-Methionine => S-Adenosyl-L-methionine. Orthophosphate + Diphosphate + S-Adenosyl-L-methionine <=> ATP + L-Methionine + H2O (R00177, EC 2.5.1.6). Catalysed by S-adenosylmethionine synthetase: mat (Nmag_3461).
2) S-Adenosyl-L-methionine => S-Adenosyl-L-homocysteine. S-Adenosyl-L-methionine + DNA cytosine <=> S-Adenosyl-L-homocysteine + 5-Methylcytosine in DNA (R04858, EC 2.1.1.37). Catalysed by DNA (cytosine-5)-methyltransferase 1: Nmag_4233.
3) S-Adenosyl-L-homocysteine => L-Homocysteine. S-Adenosyl-L-homocysteine + H2O <=> Adenosine + L-Homocysteine (R00192, EC 3.13.2.1). Catalysed by adenosylhomocysteinase: ahcY (Nmag_1849).
4) L-Serine + L-Homocysteine => L-Cystathionine. Reaction R01290. No gene is listed for this step.

[Further reactions]
  L-Cystathionine => L-Cysteine. L-Cystathionine + H2O <=> L-Cysteine + Ammonia + 2-Oxobutanoate (R01001, EC 4.4.1.1). Catalysed by cystathionine gamma-lyase: metB (Nmag_1099).
  Tetrahydrofolate <=> 5,10-Methylenetetrahydrofolate. [Protein]-S8-aminomethyldihydrolipoyllysine + Tetrahydrofolate <=> Dihydrolipoylprotein + 5,10-Methylenetetrahydrofolate + Ammonia (R04125, EC 2.1.2.10). Catalysed by glycine cleavage system T protein (aminomethyltransferase): gcvT1 (Nmag_0716), Nmag_1501.
  5,10-Methylenetetrahydrofolate <=> Dihydrofolate. dUMP + 5,10-Methylenetetrahydrofolate <=> Dihydrofolate + dTMP (R02101, EC 2.1.1.45). Catalysed by thymidylate synthase: hts (Nmag_2987).
  Dihydrofolate <=> Tetrahydrofolate. Tetrahydrofolate + NAD+ <=> Dihydrofolate + NADH + H+ (R00936, EC 1.5.1.3). Catalysed by dihydrofolate reductase: folA (Nmag_2988).
  Dihydrofolate <=> Tetrahydrofolate. Tetrahydrofolate + NADP+ <=> Dihydrofolate + NADPH + H+ (R00939, EC 1.5.1.3). Catalysed by dihydrofolate reductase: folA.
  5,10-Methenyltetrahydrofolate => Folinic acid. Folinic acid <=> 5,10-Methenyltetrahydrofolate + H2O (R02300, EC 2.1.2.10). Catalysed by glycine cleavage system T protein (aminomethyltransferase): gcvT1, Nmag_1501.
  Folinic acid => 5,10-Methenyltetrahydrofolate. ATP + Folinic acid + H+ <=> ADP + Orthophosphate + 5,10-Methenyltetrahydrofolate (R02301, EC 6.3.3.2). Catalysed by 5-formyltetrahydrofolate cyclo-ligase: Nmag_2720.
  5,10-Methenyltetrahydrofolate => Tetrahydrofolate. 5'-Phosphoribosylglycinamide + 5,10-Methenyltetrahydrofolate + H2O <=> 5'-Phosphoribosyl-N-formylglycinamide + Tetrahydrofolate (R04326, EC 2.1.2.2). Catalysed by phosphoribosylglycinamide/phosphoribosylaminoimidazolecarboxamide formyltransferase: purNH (Nmag_2735).
  10-Formyltetrahydrofolate => Tetrahydrofolate. 10-Formyltetrahydrofolate + H2O <=> Formate + Tetrahydrofolate (R00944, EC 3.5.1.10). Catalysed by formyltetrahydrofolate deformylase: purU (Nmag_2645).
  10-Formyltetrahydrofolate <=> Tetrahydrofolate. 10-Formyltetrahydrofolate + 5'-Phosphoribosylglycinamide <=> Tetrahydrofolate + 5'-Phosphoribosyl-N-formylglycinamide (R04325, EC 2.1.2.2). Catalysed by phosphoribosylglycinamide/phosphoribosylaminoimidazolecarboxamide formyltransferase: purNH.
  10-Formyltetrahydrofolate <=> Tetrahydrofolate. 10-Formyltetrahydrofolate + 1-(5'-Phosphoribosyl)-5-amino-4-imidazolecarboxamide <=> Tetrahydrofolate + 1-(5'-Phosphoribosyl)-5-formamido-4-imidazolecarboxamide (R04560, EC 2.1.2.3). Catalysed by phosphoribosylglycinamide/phosphoribosylaminoimidazolecarboxamide formyltransferase: purNH.
  Folate => Tetrahydrofolate. Tetrahydrofolate + 2 NAD+ <=> Folate + 2 NADH + 2 H+ (R00937, EC 1.5.1.3). Catalysed by dihydrofolate reductase: folA.
  Folate => Tetrahydrofolate. Tetrahydrofolate + 2 NADP+ <=> Folate + 2 NADPH + 2 H+ (R00940, EC 1.5.1.3). Catalysed by dihydrofolate reductase: folA.
  Folate <=> Dihydrofolate. Dihydrofolate + NAD+ <=> Folate + NADH + H+ (R02235, EC 1.5.1.3). Catalysed by dihydrofolate reductase: folA.
  Folate <=> Dihydrofolate. Dihydrofolate + NADP+ <=> Folate + NADPH + H+ (R02236, EC 1.5.1.3). Catalysed by dihydrofolate reductase: folA.

[Other genes on the map]
  gcvP1 (Nmag_0397): glycine cleavage system protein P alpha subunit [K00282; EC 1.4.4.2]
  gcvP2 (Nmag_0396): glycine cleavage system protein P beta subunit [K00283; EC 1.4.4.2]
  lpdA1 (Nmag_1665): dihydrolipoyl dehydrogenase [K00382; EC 1.8.1.4]
  gcvH (Nmag_0717): glycine cleavage system protein H [K02437]

[Modules complete in this genome]
  Glycine cleavage system (M00621)
